Phytohormone action > auxin > transport
Brachypodium distachyon, MapMan bin assignment (PLAZA 5.0)

Identifier: 11.2.4
Parent bin: Phytohormone action > auxin
Child terms with annotated genes: Phytohormone action > auxin > transport > polar auxin transport (13); Phytohormone action > auxin > transport > auxin efflux transporter (PILS) (8); Phytohormone action > auxin > transport > auxin efflux transporter (ABCB19) (2)

Phytohormone action > auxin > transport > polar auxin transport (13):
LOC100822334, LOC100824875, LOC100826548, LOC100830348, LOC100830708, LOC100837998, LOC100838836, LOC100840806, LOC100841055, LOC100841516, LOC100842832, LOC100842986, LOC100846385

Phytohormone action > auxin > transport > auxin efflux transporter (PILS) (8):
LOC100822040 LOC100826810 LOC100832109 LOC100832965 LOC100833440 LOC100835005 LOC100836625 LOC100840886

Phytohormone action > auxin > transport > auxin efflux transporter (ABCB19) (2):
LOC100827120, LOC100845448
